Organism: Flavobacterium crocinum. Proteins placed by automatic annotation (unreviewed entries).

Sub-pathway: heme A from heme O
Step 1 of 1: heme a synthase (EC 1.17.99.9). Genes: ctaA (HYN56_24140, A0A2S1YSQ8)
  Fe(II)-heme o + 2 A + H2O = Fe(II)-heme a + 2 AH2 [RHEA:63388]

Pathway: heme A biosynthesis (porphyrin-containing compound metabolism) in Flavobacterium crocinum.
